MapMan bin: Nucleotide metabolism > purines > catabolism > NSH1-NSH2 nucleoside hydrolase heterodimer > component NSH2
Species: Saccharum spontaneum
Database: MapMan bin assignment (PLAZA 5.0)
Identifier: 6.1.5.3.2
Parent bin: Nucleotide metabolism > purines > catabolism > NSH1-NSH2 nucleoside hydrolase heterodimer

Genes assigned to this bin (3):
- Sspon.03G0017850-1A
- Sspon.03G0017850-2B
- Sspon.03G0017850-3C
